# Citrate cycle (TCA cycle) - Ctenocephalides felis (cat flea)
KEGG pathway cfel00020
Organism: Ctenocephalides felis (cat flea) (Eukaryotes > Animals > Insects > other Insecta)
Derived from the reference map by orthology, which does not show that the pathway is active here.
Class: Metabolism > Carbohydrate metabolism

[Citrate cycle (TCA cycle, Krebs cycle) (module M00009, complete in this genome)]
(1) Acetyl-CoA + Oxaloacetate <=> Citrate. Citrate + CoA <=> Acetyl-CoA + H2O + Oxaloacetate (R00351, EC 2.3.3.1). Catalysed by citrate synthase: 113364121, 113373593, 113374833, 113385715, 113385810.
(2) Citrate <=> Isocitrate. Citrate <=> cis-Aconitate + H2O (R01325, EC 4.2.1.3). Catalysed by aconitate hydratase: 113376955, 113377146. Then: Isocitrate <=> cis-Aconitate + H2O (R01900, EC 4.2.1.3). Catalysed by aconitate hydratase: 113376955, 113377146. Alternatively: Citrate <=> Isocitrate (R01324, EC 4.2.1.3). Catalysed by aconitate hydratase: 113376955, 113377146.
(3) Isocitrate => 2-Oxoglutarate. Isocitrate + NADP+ <=> Oxalosuccinate + NADPH + H+ (R01899, EC 1.1.1.42). Catalysed by isocitrate dehydrogenase: 113369808, Idh (113374591). Then: Oxalosuccinate <=> 2-Oxoglutarate + CO2 (R00268, EC 1.1.1.42). Catalysed by isocitrate dehydrogenase: 113369808, Idh. Alternatively: Isocitrate + NADP+ <=> 2-Oxoglutarate + CO2 + NADPH + H+ (R00267, EC 1.1.1.42). Catalysed by isocitrate dehydrogenase: 113369808, Idh. Alternatively: Isocitrate + NAD+ <=> 2-Oxoglutarate + CO2 + NADH + H+ (R00709, EC 1.1.1.41). Catalysed by isocitrate dehydrogenase (NAD+): Idh3a (113368253), 113384542, 113384567, Idh3b (113386941).
(4) 2-Oxoglutarate + Enzyme N6-(lipoyl)lysine => [Dihydrolipoyllysine-residue succinyltransferase] S-succinyldihydrolipoyllysine. 2-Oxoglutarate + Thiamin diphosphate <=> 3-Carboxy-1-hydroxypropyl-ThPP + CO2 (R00621, EC 1.2.4.2). Catalysed by 2-oxoglutarate dehydrogenase E1 component: 113375596, 113378356. Then: 3-Carboxy-1-hydroxypropyl-ThPP + Enzyme N6-(lipoyl)lysine <=> [Dihydrolipoyllysine-residue succinyltransferase] S-succinyldihydrolipoyllysine + Thiamin diphosphate (R03316, EC 1.2.4.2). Catalysed by 2-oxoglutarate dehydrogenase E1 component: 113375596, 113378356. Alternatively: 2-Oxoglutarate + Enzyme N6-(lipoyl)lysine <=> [Dihydrolipoyllysine-residue succinyltransferase] S-succinyldihydrolipoyllysine + CO2 (R01700, EC 1.2.4.2). Catalysed by 2-oxoglutarate dehydrogenase E1 component: 113375596, 113378356.
(5) [Dihydrolipoyllysine-residue succinyltransferase] S-succinyldihydrolipoyllysine <=> Succinyl-CoA + Enzyme N6-(dihydrolipoyl)lysine. Succinyl-CoA + Enzyme N6-(dihydrolipoyl)lysine <=> CoA + [Dihydrolipoyllysine-residue succinyltransferase] S-succinyldihydrolipoyllysine (R02570, EC 2.3.1.61). Catalysed by 2-oxoglutarate dehydrogenase E2 component (dihydrolipoamide succinyltransferase): 113372258, 113373376.
(6) Enzyme N6-(dihydrolipoyl)lysine <=> Enzyme N6-(lipoyl)lysine. Enzyme N6-(dihydrolipoyl)lysine + NAD+ <=> Enzyme N6-(lipoyl)lysine + NADH + H+ (R07618, EC 1.8.1.4). Catalysed by dihydrolipoyl dehydrogenase: 113376882.
(7) Succinyl-CoA <=> Succinate. GTP + Succinate + CoA <=> GDP + Orthophosphate + Succinyl-CoA (R00432, EC 6.2.1.4). Catalysed by succinyl-CoA synthetase alpha subunit: 113366021, 113366172, 113375848; succinyl-CoA synthetase beta subunit: 113363245, 113368185, 113391257. Alternatively: ITP + Succinate + CoA <=> IDP + Orthophosphate + Succinyl-CoA (R00727, EC 6.2.1.4). Catalysed by succinyl-CoA synthetase alpha subunit: 113366021, 113366172, 113375848; succinyl-CoA synthetase beta subunit: 113363245, 113368185, 113391257.
(8) Succinate <=> Fumarate. Quinone + Succinate <=> Hydroquinone + Fumarate (R02164, EC 1.3.5.1). Catalysed by succinate dehydrogenase (ubiquinone) flavoprotein subunit: 113367204, SdhA (113378042); succinate dehydrogenase (ubiquinone) iron-sulfur subunit: 113364145, 113364259, 113379669, 113381791, 113381853; succinate dehydrogenase (ubiquinone) cytochrome b560 subunit: 113363186, 113370534; succinate dehydrogenase (ubiquinone) membrane anchor subunit: 113385313, 113387029.
(9) Fumarate <=> (S)-Malate. (S)-Malate <=> Fumarate + H2O (R01082, EC 4.2.1.2). Catalysed by fumarate hydratase, class II: 113382737, 113382762, 113383808.
(10) (S)-Malate <=> Oxaloacetate. (S)-Malate + NAD+ <=> Oxaloacetate + NADH + H+ (R00342, EC 1.1.1.37). Catalysed by malate dehydrogenase: 113365874, 113366151; malate dehydrogenase: 113377602.

[Pyruvate oxidation, pyruvate => acetyl-CoA (module M00307, complete in this genome)]
(1) Pyruvate + Thiamin diphosphate => 2-(alpha-Hydroxyethyl)thiamine diphosphate. Pyruvate + Thiamin diphosphate <=> 2-(alpha-Hydroxyethyl)thiamine diphosphate + CO2 (R00014, EC 1.2.4.1). Catalysed by pyruvate dehydrogenase E1 component subunit alpha: 113378782, 113386644; pyruvate dehydrogenase E1 component subunit beta: 113377113.
(2) 2-(alpha-Hydroxyethyl)thiamine diphosphate + Enzyme N6-(lipoyl)lysine <=> [Dihydrolipoyllysine-residue acetyltransferase] S-acetyldihydrolipoyllysine + Thiamin diphosphate (R03270, EC 1.2.4.1). Catalysed by pyruvate dehydrogenase E1 component subunit alpha: 113378782, 113386644; pyruvate dehydrogenase E1 component subunit beta: 113377113.
(3) [Dihydrolipoyllysine-residue acetyltransferase] S-acetyldihydrolipoyllysine <=> Acetyl-CoA + Enzyme N6-(dihydrolipoyl)lysine. Acetyl-CoA + Enzyme N6-(dihydrolipoyl)lysine <=> CoA + [Dihydrolipoyllysine-residue acetyltransferase] S-acetyldihydrolipoyllysine (R02569, EC 2.3.1.12). Catalysed by pyruvate dehydrogenase E2 component (dihydrolipoyllysine-residue acetyltransferase): 113382750, 113382926.
* Alternative to steps 1-3: Pyruvate => Acetyl-CoA. Pyruvate + CoA + NAD+ <=> Acetyl-CoA + CO2 + NADH + H+ (R00209, EC 1.2.1.104). Catalysed by pyruvate dehydrogenase E1 component subunit alpha: 113378782, 113386644; pyruvate dehydrogenase E1 component subunit beta: 113377113; dihydrolipoyl dehydrogenase: 113376882; pyruvate dehydrogenase E2 component (dihydrolipoyllysine-residue acetyltransferase): 113382750, 113382926.
(4) Enzyme N6-(dihydrolipoyl)lysine <=> Enzyme N6-(lipoyl)lysine. Reaction R07618 (113376882), as in step 6 of module M00009.

[Further reactions]
* Acetyl-CoA + Oxaloacetate <=> Citrate. ATP + Citrate + CoA <=> ADP + Orthophosphate + Acetyl-CoA + Oxaloacetate (R00352, EC 2.3.3.8). Catalysed by ATP citrate (pro-S)-lyase: 113376910, 113378797.
* Oxaloacetate => Phosphoenolpyruvate. GTP + Oxaloacetate <=> GDP + Phosphoenolpyruvate + CO2 (R00431, EC 4.1.1.32). Catalysed by phosphoenolpyruvate carboxykinase (GTP): Pepck1 (113383349).
* Oxaloacetate => Phosphoenolpyruvate. ITP + Oxaloacetate <=> IDP + Phosphoenolpyruvate + CO2 (R00726, EC 4.1.1.32). Catalysed by phosphoenolpyruvate carboxykinase (GTP): Pepck1.
* Pyruvate => Oxaloacetate. ATP + Pyruvate + HCO3- <=> ADP + Orthophosphate + Oxaloacetate (R00344, EC 6.4.1.1). Catalysed by pyruvate carboxylase: 113369904, 113370714.

[Modules complete in this genome]
* Citrate cycle, first carbon oxidation, oxaloacetate => 2-oxoglutarate (M00010)
* Citrate cycle, second carbon oxidation, 2-oxoglutarate => oxaloacetate (M00011)
* Gluconeogenesis, oxaloacetate => fructose-6P (M00003)
* Citrate cycle (TCA cycle, Krebs cycle) (M00009)
* Pyruvate oxidation, pyruvate => acetyl-CoA (M00307)
